RNA biosynthesis > RNA polymerase II-dependent transcription > transcription termination > R-loop removal > type-1A topoisomerase (TOP3b)
Asparagus officinalis, MapMan bin assignment (PLAZA 5.0)

Identifier: 15.3.6.2.3
Parent bin: RNA biosynthesis > RNA polymerase II-dependent transcription > transcription termination > R-loop removal

Genes assigned to this bin (1):
- evm.TU.AsparagusV1_10.1236.V1.1
